Organism: Chenopodium quinoa
Source: MapMan bin assignment (PLAZA 5.0)

Genes assigned to this bin (4):
- AUR62011840
- AUR62032341
- LOC110727490 (CTP synthase-like)
- LOC110733081 (CTP synthase-like)

MapMan bin: Nucleotide metabolism > pyrimidines > de novo biosynthesis > CTP synthetase
Identifier: 6.2.1.6
Parent bin: Nucleotide metabolism > pyrimidines > de novo biosynthesis
